L-valine degradation in Rhodovastum atsumiense

Class: Amino-acid degradation. Proteins placed by automatic annotation (unreviewed entries).

Member: 3-hydroxyisobutyrate dehydrogenase (EC 1.1.1.31). Genes: mmsB (F1189_22715, A0A5M6IQ72)
  3-hydroxy-2-methylpropanoate + NAD(+) = 2-methyl-3-oxopropanoate + NADH + H(+) [RHEA:17681]
